# Multi-process regulation > RAM (Regulation of Ace2 and Morphogenesis) signalling > protein kinase component (NDR)

Organism: Cucumis sativus L.
Source: MapMan bin assignment (PLAZA 5.0)

Genes assigned to this bin (6):
CsaV3_2G026680 CsaV3_4G035850 CsaV3_1G040670 CsaV3_7G027050 CsaV3_2G012710 CsaV3_6G052620

Identifier: 27.12.1
Parent bin: Multi-process regulation > RAM (Regulation of Ace2 and Morphogenesis) signalling
